CLIP3
Organism: Homo sapiens
Evidence: text mining, prediction, high-throughput screens or automatic expansion of pathway diagrams; not curated as such by hand
Identifier: Q96DZ5
Protein name: CAP-Gly domain-containing linker protein 3

Text-mined or predicted regulation:
1. Transcription factors without a cited paper, each regulates transcription of CLIP3: CTCF, EGR1, ETS1, FOS [PAZAR, DoRothEA confidence D]; E2F6, HDAC2, HEY1, IRF1, MAX, SPI1, SRF, TAL1 [ENCODE-distal]

Intercellular roles and location: intracellular, plasma membrane